Riboflavin biosynthesis in Parasutterella muris

Class: Cofactor biosynthesis. Proteins placed by automatic annotation (unreviewed entries).

Sub-pathway: 2-hydroxy-3-oxobutyl phosphate from D-ribulose 5-phosphate
Step 1 of 1: 3,4-dihydroxy-2-butanone-4-phosphate synthase (EC 4.1.99.12). Genes: ribB (E5987_11165, A0A6L6YJ15)
  D-ribulose 5-phosphate = (2S)-2-hydroxy-3-oxobutyl phosphate + formate + H(+) [RHEA:18457]

Sub-pathway: 5-amino-6-(D-ribitylamino)uracil from GTP
Step 2 of 4: diaminohydroxyphosphoribosylaminopyrimidine deaminase (EC 3.5.4.26); 5-amino-6-(5-phosphoribosylamino)uracil reductase (EC 1.1.1.193). Genes: ribD (E5987_02835, A0A6L6YH23)
  2,5-diamino-6-hydroxy-4-(5-phosphoribosylamino)-pyrimidine + H2O + H(+) = 5-amino-6-(5-phospho-D-ribosylamino)uracil + NH4(+) [RHEA:21868]
  5-amino-6-(5-phospho-D-ribitylamino)uracil + NADP(+) = 5-amino-6-(5-phospho-D-ribosylamino)uracil + NADPH + H(+) [RHEA:17845]

Sub-pathway: riboflavin from 2-hydroxy-3-oxobutyl phosphate and 5-amino-6-(D-ribitylamino)uracil
Step 1 of 2: 6,7-dimethyl-8-ribityllumazine synthase (EC 2.5.1.78). Genes: ribH (E5987_02845, A0A6L6YFJ8)
  (2S)-2-hydroxy-3-oxobutyl phosphate + 5-amino-6-(D-ribitylamino)uracil = 6,7-dimethyl-8-(1-D-ribityl)lumazine + phosphate + 2 H2O + H(+) [RHEA:26152]
